superpathway of L-lysine, L-threonine and L-methionine biosynthesis II

Organism: Glycine max
Source: SoyCyc table of 20230103 (computationally predicted pathway/genome database)

Reaction steps:
[L-homoserine biosynthesis]
1. L-aspartate + ATP => L-aspartyl-4-phosphate + ADP (EC 2.7.2.4; ASPARTATEKIN-RXN)
   enzyme: aspartate kinase, encoded by Glyma.16G049300, Glyma.16G147300, Glyma.02G066100, Glyma.08G107800, Glyma.13G048133, Glyma.13G048300, Glyma.19G102100, Glyma.18G002866
2. L-aspartyl-4-phosphate + NADPH + H+ <=> L-aspartate 4-semialdehyde + phosphate + NADP+ (EC 1.2.1.11; ASPARTATE-SEMIALDEHYDE-DEHYDROGENASE-RXN)
   enzyme: aspartate-semialdehyde dehydrogenase, encoded by Glyma.08G047800, Glyma.08G079050, Glyma.05G240700
3. L-aspartate 4-semialdehyde + NAD(P)H + H+ => L-homoserine + NAD(P)+ (EC 1.1.1.3; HOMOSERDEHYDROG-RXN)
   enzyme: homoserine dehydrogenase, encoded by Glyma.20G053200, Glyma.08G107800, Glyma.13G048133, Glyma.13G048300, Glyma.18G002866, Glyma.18G002932
[L-methionine biosynthesis II (plants)]
4. L-homoserine + ATP => H+ + O-phospho-L-homoserine + ADP (EC 2.7.1.39; HOMOSERKIN-RXN)
   enzyme: homoserine kinase, encoded by Glyma.14G001000
5. L-cysteine + O-phospho-L-homoserine => L-cystathionine + phosphate (EC 2.5.1.48; CYSPH-RXN)
   no enzyme is linked to this step in the database
6. L-cystathionine => 2-aminoprop-2-enoate + L-homocysteine (EC 4.4.1.8; RXN-15131)
   no enzyme is linked to this step in the database
7. 2-aminoprop-2-enoate => 2-iminopropanoate (RXN-15124; spontaneous)
8. 2-iminopropanoate + H2O => pyruvate + ammonium (EC 3.5.99.10; RXN-15127; spontaneous)
   enzyme: 2-iminopropanoate deaminase, encoded by Glyma.02G291100, Glyma.08G316200, Glyma.14G023600, Glyma.18G096900
9. 5-methyltetrahydropteroyl tri-L-glutamate + L-homocysteine => tetrahydropteroyl tri-L-glutamate + L-methionine (EC 2.1.1.14; HOMOCYSMET-RXN)
   enzyme: cobalamin-independent homocysteine transmethylase, encoded by Glyma.16G038300, Glyma.17G184900, Glyma.17G188100, Glyma.20G055900, Glyma.13G028400, Glyma.05G090100, Glyma.19G114500
   follows step 6
[L-lysine biosynthesis VI]
10. pyruvate + L-aspartate 4-semialdehyde => (2S,4S)-4-hydroxy-2,3,4,5-tetrahydrodipicolinate + H2O + H+ (EC 4.3.3.7; DIHYDRODIPICSYN-RXN)
   enzyme: 4-hydroxy-tetrahydrodipicolinate synthase, encoded by Glyma.09G268200, Glyma.03G022300, Glyma.18G221700, DapA (GM-DAPA)
   follows step 2
11. (2S,4S)-4-hydroxy-2,3,4,5-tetrahydrodipicolinate + NAD(P)H + H+ => (S)-2,3,4,5-tetrahydrodipicolinate + NAD(P)+ + H2O (EC 1.17.1.8; RXN-14014)
   enzyme: 4-hydroxy-tetrahydrodipicolinate reductase, encoded by Glyma.16G028900, Glyma.20G155600, Glyma.10G238800, Glyma.07G060300
12. (S)-2,3,4,5-tetrahydrodipicolinate + L-glutamate + H2O + H+ <=> L,L-diaminopimelate + 2-oxoglutarate (EC 2.6.1.83; RXN-7737)
   enzyme: L,L-diaminopimelate aminotransferase, encoded by Glyma.08G180600, Glyma.08G063500, Glyma.15G051801, Glyma.07G185700, Glyma.14G167600
13. L,L-diaminopimelate => meso-diaminopimelate (EC 5.1.1.7; DIAMINOPIMEPIM-RXN)
   enzyme: diaminopimelate epimerase, encoded by Glyma.03G173400, Glyma.19G174300
14. meso-diaminopimelate + H+ => L-lysine + CO2 (EC 4.1.1.20; DIAMINOPIMDECARB-RXN)
   enzyme: diaminopimelate decarboxylase, encoded by Glyma.10G053602, Glyma.13G140700, Glyma.03G181200, Glyma.19G182000
[L-threonine biosynthesis]
15. O-phospho-L-homoserine + H2O => phosphate + L-threonine (EC 4.2.3.1; THRESYN-RXN)
   enzyme: threonine synthase, encoded by Glyma.17G052000, Glyma.15G027000, Glyma.13G347100
   follows step 4

Genes (47): Glyma.16G049300, Glyma.16G147300, Glyma.02G066100, Glyma.08G107800, Glyma.13G048133, Glyma.13G048300, Glyma.19G102100, Glyma.18G002866, Glyma.08G047800, Glyma.08G079050, Glyma.05G240700, Glyma.20G053200, Glyma.18G002932, Glyma.14G001000, Glyma.02G291100, Glyma.08G316200, Glyma.14G023600, Glyma.18G096900, Glyma.16G038300, Glyma.17G184900, Glyma.17G188100, Glyma.20G055900, Glyma.13G028400, Glyma.05G090100, Glyma.19G114500, Glyma.09G268200, Glyma.03G022300, Glyma.18G221700, DapA, Glyma.16G028900, Glyma.20G155600, Glyma.10G238800, Glyma.07G060300, Glyma.08G180600, Glyma.08G063500, Glyma.15G051801, Glyma.07G185700, Glyma.14G167600, Glyma.03G173400, Glyma.19G174300, Glyma.10G053602, Glyma.13G140700, Glyma.03G181200, Glyma.19G182000, Glyma.17G052000, Glyma.15G027000, Glyma.13G347100

Identifier: PWY-724
Pathway class: Amino Acid Biosynthesis
Sub-pathways: L-lysine biosynthesis VI; L-homoserine biosynthesis; L-methionine biosynthesis II (plants); L-threonine biosynthesis
Evidence in the reference record: computational

Summary (from the reference record of this pathway):
Summary from MetaCyc: Unlike the microbial aspartate superpathway where O-succinyl-homoserine is the intermediate for methionine biosynthesis from homoserine whereas O-phospho-homoserine is the intermediate for threonine biosynthesis (see superpathway of L-lysine, L-threonine and L-methionine biosynthesis I), plants utilize O-phospho-homoserine for the synthesis of both methionine and threonine. Thus in the plant aspartate superpathway O-phospho-homoserine is the branching point for methione and threonine biosynthesis, whereas in the microbial super pathway homoserine is the branching point.
